Organism: Fusarium kuroshium. Proteins placed by automatic annotation (unreviewed entries).

Sub-pathway: L-alpha-aminoadipate from 2-oxoglutarate
Step 1 of 5: homocitrate synthase (EC 2.3.3.14). Genes: CDV36_008860 (A0A3M2S1U5)
  acetyl-CoA + 2-oxoglutarate + H2O = (2R)-homocitrate + CoA + H(+) [RHEA:12929]
Step 3 of 5: homoaconitate hydratase (EC 4.2.1.36). Genes: CDV36_015468 (A0A3M2RAQ0), CDV36_011184 (A0A3M2RWD5)
  (2R,3S)-homoisocitrate = cis-homoaconitate + H2O [RHEA:15485]

Sub-pathway: L-lysine from L-alpha-aminoadipate (fungal route)
Step 1 of 3: L-aminoadipate-semialdehyde dehydrogenase (EC 1.2.1.31); L-2-aminoadipate reductase (EC 1.2.1.95). Genes: CDV36_005749 (A0A3M2SBF7)
  (S)-2-amino-6-oxohexanoate + NAD(+) + H2O = L-2-aminoadipate + NADH + 2 H(+) [RHEA:12308]
  (S)-2-amino-6-oxohexanoate + AMP + diphosphate + NADP(+) = L-2-aminoadipate + NADPH + ATP + H(+) [RHEA:46936]
  (S)-2-amino-6-oxohexanoate + NADP(+) + H2O = L-2-aminoadipate + NADPH + 2 H(+) [RHEA:12304]
Step 3 of 3: saccharopine dehydrogenase (NAD(+), L-lysine-forming) (EC 1.5.1.7). Genes: CDV36_001504 (A0A3M2SMT7)
  L-saccharopine + NAD(+) + H2O = L-lysine + 2-oxoglutarate + NADH + H(+) [RHEA:12440]

Pathway: L-lysine biosynthesis via AAA pathway (amino-acid biosynthesis) in Fusarium kuroshium.
